Pathway: Alanine, aspartate and glutamate metabolism - Janibacter alittae
KEGG pathway jai00250
Organism: Janibacter alittae (Prokaryotes > Bacteria > Actinomycetota > Janibacter)
Genes are placed on KEGG's reference pathway by orthology. The organism may not use every step.
Only part of this genome's gene assignments is listed here.
Class: Metabolism > Amino acid metabolism

[GABA (gamma-Aminobutyrate) shunt (module M00027, partly present)]
1. L-Glutamate => 4-Aminobutanoate. Reaction R00261.
2. 4-Aminobutanoate <=> Succinate semialdehyde. 4-Aminobutanoate + 2-Oxoglutarate <=> Succinate semialdehyde + L-Glutamate (R01648, EC 2.6.1.19). Catalysed by 4-aminobutyrate aminotransferase / (S)-3-amino-2-methylpropionate transaminase / 5-aminovalerate transaminase: gabT (V1351_13435).
3. Succinate semialdehyde => Succinate. Succinate semialdehyde + NAD+ + H2O <=> Succinate + NADH + H+ (R00713, EC 1.2.1.16). Catalysed by succinate-semialdehyde dehydrogenase / glutarate-semialdehyde dehydrogenase: V1351_12075. Alternatively: Succinate semialdehyde + NADP+ + H2O <=> Succinate + NADPH + H+ (R00714, EC 1.2.1.16, 1.2.1.79). Catalysed by succinate-semialdehyde dehydrogenase / glutarate-semialdehyde dehydrogenase: V1351_12075.

[Further reactions]
L-Glutamate <=> Ammonia + 2-Oxoglutarate. L-Glutamate + NADP+ + H2O <=> 2-Oxoglutarate + Ammonia + NADPH + H+ (R00248, EC 1.4.1.13, 1.4.1.4). Catalysed by glutamate dehydrogenase (NADP+): gdhA (V1351_00670); glutamate synthase (NADPH) large chain: gltB (V1351_08830).
L-Glutamine + 2-Oxoglutarate => L-Glutamate. 2 L-Glutamate + NADP+ <=> L-Glutamine + 2-Oxoglutarate + NADPH + H+ (R00114, EC 1.4.1.13). Catalysed by glutamate synthase (NADPH) large chain: gltB.
L-Glutamate => L-Glutamine. ATP + L-Glutamate + Ammonia <=> ADP + Orthophosphate + L-Glutamine (R00253, EC 6.3.1.2). Catalysed by glutamine synthetase: glnA (V1351_06580), glnA (V1351_09605).
L-Glutamine => Ammonia + L-Glutamate. L-Glutamine + H2O <=> L-Glutamate + Ammonia (R00256, EC 3.5.1.2, 6.3.5.5). Catalysed by carbamoyl-phosphate synthase large subunit: carB (V1351_08980); carbamoyl-phosphate synthase small subunit: carA (V1351_08985); phosphoribosylformylglycinamidine synthase subunit PurQ / glutaminase: purQ (V1351_00895).
L-Glutamine => Carbamoyl phosphate. 2 ATP + L-Glutamine + HCO3- + H2O <=> 2 ADP + Orthophosphate + L-Glutamate + Carbamoyl phosphate (R00575, EC 6.3.5.5). Catalysed by carbamoyl-phosphate synthase large subunit: carB; carbamoyl-phosphate synthase small subunit: carA.
L-Glutamine => D-Glucosamine 6-phosphate. L-Glutamine + D-Fructose 6-phosphate <=> L-Glutamate + D-Glucosamine 6-phosphate (R00768, EC 2.6.1.16). Catalysed by glutamine---fructose-6-phosphate transaminase (isomerizing): glmS (V1351_12215).
L-Glutamine => 5-Phosphoribosylamine. 5-Phosphoribosylamine + Diphosphate + L-Glutamate <=> L-Glutamine + 5-Phospho-alpha-D-ribose 1-diphosphate + H2O (R01072, EC 2.4.2.14). Catalysed by amidophosphoribosyltransferase: purF (V1351_00950).
L-Asparagine => L-Aspartate. L-Asparagine + H2O <=> L-Aspartate + Ammonia (R00485, EC 3.5.1.1). Catalysed by L-asparaginase: V1351_06190.
N6-(1,2-Dicarboxyethyl)-AMP => Fumarate. N6-(1,2-Dicarboxyethyl)-AMP <=> Fumarate + AMP (R01083, EC 4.3.2.2). Catalysed by adenylosuccinate lyase: purB (V1351_13785).
L-Aspartate => N-(L-Arginino)succinate. ATP + L-Citrulline + L-Aspartate <=> AMP + Diphosphate + N-(L-Arginino)succinate (R01954, EC 6.3.4.5). Catalysed by argininosuccinate synthase: argG (V1351_09740).
N-(L-Arginino)succinate => Fumarate. N-(L-Arginino)succinate <=> Fumarate + L-Arginine (R01086, EC 4.3.2.1). Catalysed by argininosuccinate lyase: argH (V1351_09475).
